A KEGG organism pathway
Organism: Saccharopolyspora erythraea (Prokaryotes > Bacteria > Actinomycetota > Saccharopolyspora)
The steps and any description are KEGG's general ones. This genome's genes are matched to them by orthology.

Interactions and regulation (reference wiring, genes placed by orthology)
* Orthophosphate is linked to the complex of pstB + pstA + pstC-1 + phoS2/SACE_6552 [pstS] (relation type not given).
* Orthophosphoric monoester is linked to the complex of SACE_6644 [phnC] + SACE_6643 [phnE] + SACE_6645 [phnD] (relation type not given).
* Lipopolysaccharide is linked to the complex of SACE_0200 [wzt] + SACE_0201 [wzm] (relation type not given).
* Alkanesulfonate is linked to the complex of SACE_4433 [ssuB] + SACE_4434 [ssuC] + SACE_4432 [ssuA] (relation type not given).
* Oleandomycin is linked to the complex of SACE_4277 [oleC4]/SACE_0424 [oleC4] + SACE_4276 [oleC5]/SACE_0423 [oleC5] (relation type not given).
* Thiamine is linked to the complex of SACE_0983 [thiQ] + SACE_0982 [thiP] + SACE_0981 [thiB] (relation type not given).
* Fe3+ is linked to the complex of SACE_5044 [afuC] + afuB_2 + SACE_5042 [afuA] (relation type not given).
* Molybdate is linked to the complex of SACE_0573 [modC] + SACE_0572 [modB] + SACE_0571 [modA] (relation type not given).
* L-Glutamate is linked to the complex of SACE_1746 [gluA] + gluD + SACE_1744 [gluC] + gluB1 (relation type not given).
* Maltose/Maltodextrin is linked to SACE_4159 [msmX] group (SACE_4159 [msmX], SACE_0454 [msmX], SACE_4258 [msmX], SACE_1048 [msmX]) (relation type not given).
* Betaine/Choline/L-Proline is linked to the complex of SACE_2225 [proV]/SACE_2410 [proV] + SACE_2224 [proW] + SACE_2223 [proX] (relation type not given).
* Betaine/Choline/L-Proline is linked to the complex of SACE_0078 [opuA]/SACE_6412 [opuA] + SACE_6410 [opuBD] group (SACE_6410 [opuBD], SACE_6411 [opuBD], SACE_0077 [opuBD], SACE_0079 [opuBD]) + SACE_6409 [opuC]/SACE_0080 [opuC] (relation type not given).
* Galactose oligosaccharide/Cyclomaltodextrin/Maltodextrin is linked to the complex of SACE_4159 [msmX] group + SACE_1664 [ganQ] + SACE_1665 [ganP] + SACE_1666 [cycB] (relation type not given).
* L-Valine/L-Leucine/L-Isoleucine is linked to the complex of SACE_4635 [livF]/SACE_4880 [livF] + livG/SACE_4881 [livG] + SACE_4882 [livM]/SACE_4633 [livM] + SACE_4632 [livH]/SACE_4883 [livH] + SACE_5413 [livK]/SACE_4631 [livK]/SACE_4879 [livK] (relation type not given).
* Melibiose/Raffinose/Isomaltotriose is linked to SACE_4159 [msmX] group (relation type not given).
* Mannitol/D-Sorbitol is linked to the complex of SACE_4159 [msmX] group + SACE_4160 [smoG] + SACE_4161 [smoF] + SACE_4162 [smoE] (relation type not given).
* D-Methionine is linked to the complex of sfbB/SACE_0804 [metN] + SACE_0805 [metI] + SACE_0806 [metQ] (relation type not given).
* Sucrose/Maltose/alpha,alpha-Trehalose is linked to SACE_4159 [msmX] group (relation type not given).
* Digalacturonate is linked to the complex of lacG + SACE_4830 [aguF] + SACE_4829 [aguE] (relation type not given).
* Oligopeptide is linked to the complex of SACE_0848 [oppF] + SACE_0847 [oppD] + SACE_0846 [oppC] + SACE_0845 [oppB] + dppA1 (relation type not given).
* alpha,alpha-Trehalose/Maltose is linked to the complex of SACE_6264 [thuG]/SACE_1047 [thuG]/SACE_4256 [thuG] + SACE_4255 [thuF]/SACE_1046 [thuF]/SACE_6263 [thuF] + SACE_4254 [thuE]/SACE_6262 [thuE]/SACE_1045 [thuE] (relation type not given).
* Cellobiose is linked to the complex of SACE_4159 [msmX] group + lacG + SACE_5454 [cebF] + cebE (relation type not given).
* alpha-1,5-L-Arabinobiose/alpha-1,5-L-Arabinotriose/alpha-1,5-L-Arabinotetraose is linked to SACE_4159 [msmX] group (relation type not given).
* Chitobiose is linked to SACE_4159 [msmX] group (relation type not given).
* Phospholipid is linked to the complex of SACE_6866 [mlaF] + yrbE4B/SACE_6865 [mlaE]/SACE_2356 [mlaE] + mce4E group (mce4E, mce5C, mce5B, mce5E, mce4D, mce5A, SACE_6858 [mlaD], SACE_2363 [mlaD], SACE_2359 [mlaD], SACE_2358 [mlaD], SACE_2361 [mlaD]) (relation type not given).
* Manganese is linked to the complex of SACE_6028 [mntA] + SACE_6029 [mntB] + sitA (relation type not given).
* Coelichelin/Fe-enterobactin is linked to the complex of sidF group (sidF, SACE_2921 [fagD], SACE_5666 [fagD], SACE_1287 [fagD], SACE_3034 [fagD]) + fepD + fepC + fepG (relation type not given).
* D-Glucose/D-Mannose is linked to SACE_4159 [msmX] group (relation type not given).
* Adenosine/Inosine/Uridine is linked to the complex of SACE_6580 [bmpA] + SACE_6577 [nupC] + SACE_6579 [nupA] + SACE_6578 [nupB] (relation type not given).
* AI-2/D-Ribose/D-Xylose is linked to the complex of rbsA group (rbsA, SACE_1881 [rbsA], SACE_5659 [rbsA], SACE_2987 [rbsA]) + rbsC group (rbsC, rbsC-2, SACE_1882 [rbsC], SACE_2988 [rbsC]) + SACE_1883 [rbsB] group (rbsC, SACE_1883 [rbsB], SACE_6230 [rbsB], SACE_0943 [rbsB], SACE_2989 [rbsB]) (relation type not given).
* Cobalt ion is linked to the complex of SACE_3838 [cbiQ] + SACE_3840 [cbiM] + SACE_3837 [cbiO] + SACE_3839 [cbiN] (relation type not given).
* Nickel is linked to the complex of SACE_3838 [cbiQ] + SACE_3840 [cbiM] + SACE_3837 [cbiO] (relation type not given).
* Biotin is linked to the complex of SACE_1190 [bioN] + SACE_1191 [bioM] + bioY (relation type not given).
* Biotin is linked to bioY (relation type not given).

Genes
* SACE_4432: aliphatic sulfonates-binding lipoprotein [K15553]
* SACE_4434: taurine transport system permease protein TauC [K15554]
* SACE_4433: ABC transporter, ATP-binding component [K15555; EC 7.6.2.14]
* SACE_0571: ABC transporter substrate-binding protein [K02020]
* SACE_0572: ABC transporter, putative molybdenum transport system [K02018]
* SACE_0573: ABC transporter, ATP-binding protein [K02017; EC 7.3.2.5]
* SACE_5042: iron ABC transporter substrate-binding protein [K02012]
* afuB_2 (SACE_5043): AfuB homolog [K02011]
* SACE_5044: ABC transport protein, ATP-binding component [K02010; EC 7.2.2.7]
* SACE_0981: ABC transporter substrate-binding protein [K02064]
* SACE_0982: ABC transporter integral membrane protein [K02063]
* SACE_0983: polyamine ABC transporter, ATP-binding protein [K02062; EC 7.6.2.15]
* SACE_2223: glycine betaine transport system permease protein [K02002]
* SACE_2224: glycine betaine transport system permease protein [K02001]
* SACE_2225: putative glycine betaine/proline ABC transporter [K02000; EC 7.6.2.9]
* SACE_2410: putative glycine betaine/proline ABC transporter [K02000; EC 7.6.2.9]
* SACE_6409: putative ABC transport system substrate binding protein [K05845]
* SACE_0080: possible glycine betaine/carnitine/choline binding protein precursor [K05845]
* SACE_6410: amino acid ABC transporter, permease protein [K05846]
* SACE_6411: amino acid ABC transporter, permease protein [K05846]
* SACE_0077: ABC quaternary amine transporter, permease component [K05846]
* SACE_0079: probable ABC quaternary amine transporter,permease component [K05846]
* SACE_0078: putative ABC transporter ATP-binding protein [K05847; EC 7.6.2.9]
* SACE_6412: putative ABC transporter ATP-binding subunit [K05847; EC 7.6.2.9]
* SACE_4159: sugar ABC transporter, ATP-binding protein [K10112; EC 7.5.2.-]
* SACE_0454: sugar ABC transporter, ATP-binding protein [K10112; EC 7.5.2.-]
* SACE_4258: sugar ABC transporter, ATP-binding protein [K10112; EC 7.5.2.-]
* SACE_1048: sugar ABC transporter, ATP-binding protein [K10112; EC 7.5.2.-]
* SACE_1666: sugar ABC transporter substrate-binding protein [K15770]
* SACE_1665: ABC sugar transporter, membrane subunit [K15771]
* SACE_1664: maltose/maltodextrin transport system (permease) [K15772]
* SACE_4162: ABC sugar transporter, substrate-binding component [K10227]
* SACE_4161: ABC sugar transporter, permease component [K10228]
* SACE_4160: ABC sugar transporter, permease component [K10229]
* SACE_4829: ABC transporter, substrate binding protein [sugar] [K17241]
* SACE_4830: ABC transporter sugar permease [K17242]
* lacG (SACE_4831): ABC transporter sugar permease [K17243]
* SACE_4254: putative ABC transporter substrate-binding protein [K10236]
* SACE_6262: putative ABC transporter substrate-binding protein [K10236]
* SACE_1045: ABC sugar transporter, permease component [K10236]
* SACE_4255: ABC sugar transporter, permease component [K10237]
* SACE_1046: ABC sugar transporter, permease component [K10237]
* SACE_6263: ABC sugar transporter, permease component [K10237]
* SACE_6264: putative multiple sugar transport system permease protein [K10238]
* SACE_1047: ABC sugar transporter, permease component [K10238]
* SACE_4256: ABC sugar transporter, permease component [K10238]
* cebE (SACE_5455): putative sugar binding secreted protein [K10240]
* SACE_5454: multiple sugar transport system permease protein [K10241]
* lacG (SACE_5453): ABC transporter sugar permease [K10242]
* SACE_6858: putative secreted protein [K02067]
* mce4E (SACE_6859): MCE family protein [K02067]
* mce5C (SACE_6861): putative Mce family protein [K02067]
* mce5B (SACE_6862): putative Mce family protein [K02067]
* mce5C (SACE_2360): putative Mce family protein [K02067]
* SACE_2363: putative secreted protein [K02067]
* mce5E (SACE_2362): putative Mce family protein [K02067]
* SACE_2359: possible Mce family protein [K02067]
* SACE_2358: secreted protein [K02067]
* SACE_2361: mammalian cell entry [K02067]
* mce4D (SACE_6860): MCE family protein [K02067]
* mce5A (SACE_6863): putative Mce family protein [K02067]
* yrbE4B (SACE_6864): putative ABC transport system permease protein [K02066]
* SACE_6865: putative ABC-transporter integral membrane protein [K02066]
* yrbE4B (SACE_2357): putative ABC transport system permease protein [K02066]
* SACE_2356: putative ABC-transporter integral membrane protein [K02066]
* SACE_6866: putative ABC transport system ATP-binding protein [K02065]
* SACE_6580: ABC transporter substrate-binding protein [K07335]
* SACE_6578: putative sugar ABC transporter integral membrane protein [K23535]
* SACE_6577: putative sugar ABC transporter integral membrane protein [K23536]
* SACE_6579: putative sugar ABC transporter ATP-binding protein [K23537]
* SACE_1883: binding protein/LacI transcriptional regulator [K10439]
* SACE_6230: ribose ABC transporter binding protein [K10439]
* rbsC (SACE_5660): putative D-ribose ABC transporter permease protein [K10439, K10440]
* SACE_0943: binding protein/LacI transcriptional regulator [K10439]
* SACE_2989: putative secreted solute binding protein [K10439]
* SACE_1882: inner-membrane translocator [K10440]
* rbsC-2 (SACE_6229): ribose ABC transporter, permease protein [K10440]
* rbsC (SACE_0942): ribose ABC transporter, permease protein [K10440]
* SACE_2988: ABC transporter integral membrane protein [K10440]
* SACE_1881: ABC transporter protein, ATP binding component [K10441; EC 7.5.2.7]
* SACE_5659: ABC transporter protein, ATP binding component [K10441; EC 7.5.2.7]
* rbsA (SACE_0941): ribose transport ATP-binding protein [K10441; EC 7.5.2.7]
* SACE_2987: ABC transporter protein, ATP binding component [K10441; EC 7.5.2.7]
* phoS2 (SACE_7099): PstS component of phosphate uptake [K02040]
* SACE_6552: phosphate binding protein (secreted protein) [K02040]
* pstC-1 (SACE_7098): phosphate ABC transporter, permease protein [K02037]
* pstA (SACE_7097): putative phosphate transport system permease protein [K02038]
* pstB (SACE_7096): putative phosphate transport ATP-binding protein [K02036; EC 7.3.2.1]
* SACE_6645: phosphonate-binding protein [K02044]
* SACE_6643: ABC phosphonate transporter, fused membrane subunits [K02042]
* SACE_6644: phosphonate ABC transporter, ATP-binding protein [K02041; EC 7.3.2.2]
* gluB1 (SACE_1745): putative glutamate binding protein [K10005]
* SACE_1744: amino acid ABC transporter, permease protein [K10006]
* gluD (SACE_1743): glutamate permease [K10007]
* SACE_1746: putative glutamate ABC transporter ATP-binding protein [K10008; EC 7.4.2.1]
* SACE_5413: ABC transporter, substrate binding protein [K01999]
* SACE_4631: putative branched-chain amino acid binding protein [K01999]
* SACE_4879: ABC transporter substrate-binding protein [K01999]
* SACE_4632: amino acid ABC transporter permease protein [K01997]
* SACE_4883: ABC transporter permease protein [K01997]
* SACE_4882: ABC transporter permease protein [K01998]
* SACE_4633: amino acid ABC transporter permease protein [K01998]
* SACE_4881: putative ABC transport protein, ATP-binding component [K01995]
* livG (SACE_4634): branched-chain amino acid ABC transporter ATP-binding protein [K01995]
* SACE_4635: ABC transporter ATP-binding protein [K01996]
* SACE_4880: ABC transporter ATP-binding protein [K01996]
* SACE_0806: ABC transport system substrate-binding protein [K02073]
* SACE_0805: putative ABC transport system permease protein [K02072]
* SACE_0804: putative ABC transporter ATP-binding protein [K02071]
* sfbB (SACE_4117): ABC transporter ATP-binding protein [K02071]
* dppA1 (SACE_0844): probable oligopeptide binding protein of ABC transporter [K15580]
* SACE_0845: putative peptide ABC transporter, permease component [K15581]
* SACE_0846: ABC peptide transporter, permease component [K15582]
* SACE_0847: oligopeptide ABC transporter ATP-binding protein [K15583]
* SACE_0848: oligopeptide ABC transporter ATP-binding protein [K10823]
* sidF (SACE_4076): ferrichrome ABC transporter substrate-binding protein [K25287]
* SACE_2921: iron ABC transporter substrate-binding protein [K25286]
* SACE_5666: iron ABC transporter, substrate binding protein [K25286]
* SACE_1287: ABC Fe(3+) transporter, substrate binding component [K25286]
* SACE_3034: possible ABC Fe(3+) transporter binding protein [K25286]
* fepD (SACE_0411): putative ferrichrome transport system permease protein [K23186]
* fepG (SACE_0412): Fe(3+) enterobactin transport system permease protein [K23187]
* fepC (SACE_0413): Fe(3+) enterobactin transport ATP-binding protein [K23188; EC 7.2.2.17, 7.2.2.-]
* sitA (SACE_6027): iron transport protein-binding protein [K11601]
* SACE_6029: ABC transporter component, possibly Mn transport [K11602]
* SACE_6028: iron ABC transporter ATP-binding protein [K11603; EC 7.2.2.5]
* SACE_3839: hypothetical protein [K02009]
* SACE_3840: cobalamin (vitamin B12) biosynthesis CbiM protein [K02007]
* SACE_3838: probable ABC cobalt transporter, permease component [K02008]
* SACE_3837: cobalt ABC transporter ATP binding protein [K02006]
* bioY (SACE_1194): biotin transporter protein [K03523]
* SACE_1190: cobalt transport system permease protein [K16783]
* SACE_1191: ABC transporter, ATP-binding protein [K16784; EC 7.6.2.-]
* SACE_0201: ABC-type transporter, permease component [K09690]
* SACE_0200: putative ABC transport system, ATP-binding protein [K09691; EC 7.5.2.14]
* SACE_4276: ABC transporter, permease component [K18233]
* SACE_0423: multidrug ABC transporter permease [K18233]
* SACE_4277: probable ABC transporter, ATP-binding component [K18232]
* SACE_0424: probable ABC transporter, ATP-binding component [K18232]
* ftsX (SACE_1107): putative cell division membrane protein [K09811]
* ftsE (SACE_1106): cell division ATP-binding protein [K09812]
* cydCD (SACE_0144): putative ABC transporter ATP-binding protein [K16014]
* SACE_3684: putative antibiotic ABC transporter protein,ATP-binding [K18230]

Name of this pathway: ABC transporters - Saccharopolyspora erythraea
KEGG pathway sen02010
Class: Environmental Information Processing > Membrane transport
